UDP-alpha-D-glucuronate biosynthesis in Kingdonia uniflora

Class: Nucleotide-sugar biosynthesis. Proteins placed by automatic annotation (unreviewed entries).

Sub-pathway: UDP-alpha-D-glucuronate from UDP-alpha-D-glucose
Step 1 of 1: UDP-glucose 6-dehydrogenase (EC 1.1.1.22). Genes: GIB67_000743 (A0A7J7ND32), GIB67_007218 (A0A7J7NWW4)
  UDP-alpha-D-glucose + 2 NAD(+) + H2O = UDP-alpha-D-glucuronate + 2 NADH + 3 H(+) [RHEA:23596]
